Organism: Pyrus bretschneideri
Source: PlantRegMap
Method: promoter scan with the factor's binding motif, no further support

Genes with the motif in their promoter (49):
Pbr000039.1 Pbr000585.1 Pbr000837.1 Pbr001139.1 Pbr002617.1 Pbr003668.1 Pbr004207.1 Pbr004395.1 Pbr004876.1 Pbr005842.1 Pbr008422.1 Pbr008925.1 Pbr011191.1 Pbr011261.1 Pbr011699.1 Pbr011914.1 Pbr011992.1 Pbr013955.1 Pbr017370.1 Pbr017708.1 Pbr020927.1 Pbr021931.1 Pbr022708.1 Pbr022807.1 Pbr023082.1
Pbr023693.1 Pbr023805.1 Pbr025040.1 Pbr026577.2 Pbr029950.1 Pbr030161.1 Pbr030358.1 Pbr031074.1 Pbr031464.1 Pbr031819.1 Pbr031960.1 Pbr032344.1 Pbr033952.1 Pbr035107.1 Pbr035772.1 Pbr036344.1 Pbr037180.1 Pbr037450.1 Pbr038604.1 Pbr040486.1 Pbr041077.3 Pbr041412.1 Pbr042625.1 Pbr042869.1

Regulon: Pbr028309.1 targets
